L-histidine biosynthesis in Lacrimispora algidixylanolytica

Class: Amino-acid biosynthesis. Proteins placed by automatic annotation (unreviewed entries).

Sub-pathway: L-histidine from 5-phospho-alpha-D-ribose 1-diphosphate
Step 1 of 9: ATP phosphoribosyltransferase (EC 2.4.2.17). Genes: hisG (BET01_09690, A0A419STB6)
  1-(5-phospho-beta-D-ribosyl)-ATP + diphosphate = 5-phospho-alpha-D-ribose 1-diphosphate + ATP [RHEA:18473]
Step 3 of 9: phosphoribosyl-AMP cyclohydrolase (EC 3.5.4.19); phosphoribosyl-ATP diphosphatase (EC 3.6.1.31). Genes: hisI (BET01_09670, A0A419STH9)
  1-(5-phospho-beta-D-ribosyl)-5'-AMP + H2O = 1-(5-phospho-beta-D-ribosyl)-5-[(5-phospho-beta-D-ribosylamino)methylideneamino]imidazole-4-carboxamide [RHEA:20049]
  1-(5-phospho-beta-D-ribosyl)-ATP + H2O = 1-(5-phospho-beta-D-ribosyl)-5'-AMP + diphosphate + H(+) [RHEA:22828]
Step 4 of 9: 1-(5-phosphoribosyl)-5-[(5-phosphoribosylamino)methylideneamino]imidazole-4-carboxamide isomerase (EC 5.3.1.16). Genes: hisA (BET01_09675, A0A419STJ7)
  1-(5-phospho-beta-D-ribosyl)-5-[(5-phospho-beta-D-ribosylamino)methylideneamino]imidazole-4-carboxamide = 5-[(5-phospho-1-deoxy-D-ribulos-1-ylimino)methylamino]-1-(5-phospho-beta-D-ribosyl)imidazole-4-carboxamide [RHEA:15469]
Step 5 of 9: imidazole glycerol-phosphate synthase (EC 4.3.2.10). Genes: hisF (BET01_19925, A0A419T2E4)
  5-[(5-phospho-1-deoxy-D-ribulos-1-ylimino)methylamino]-1-(5-phospho-beta-D-ribosyl)imidazole-4-carboxamide + L-glutamine = D-erythro-1-(imidazol-4-yl)glycerol 3-phosphate + 5-amino-1-(5-phospho-beta-D-ribosyl)imidazole-4-carboxamide + L-glutamate + H(+) [RHEA:24793]
Step 5 of 9: imidazole glycerol-phosphate synthase (EC 4.3.2.10); glutaminase (EC 3.5.1.2). Genes: hisH (BET01_19930, A0A419T209)
  5-[(5-phospho-1-deoxy-D-ribulos-1-ylimino)methylamino]-1-(5-phospho-beta-D-ribosyl)imidazole-4-carboxamide + L-glutamine = D-erythro-1-(imidazol-4-yl)glycerol 3-phosphate + 5-amino-1-(5-phospho-beta-D-ribosyl)imidazole-4-carboxamide + L-glutamate + H(+) [RHEA:24793]
  L-glutamine + H2O = L-glutamate + NH4(+) [RHEA:15889]
Step 6 of 9: imidazoleglycerol-phosphate dehydratase (EC 4.2.1.19). Genes: hisB (BET01_09680, A0A419ST82)
  D-erythro-1-(imidazol-4-yl)glycerol 3-phosphate = 3-(imidazol-4-yl)-2-oxopropyl phosphate + H2O [RHEA:11040]
Step 7 of 9: histidinol-phosphate transaminase (EC 2.6.1.9). Genes: hisC (BET01_04015, A0A419T0D8), hisC (BET01_14390, A0A419T8I8)
  L-histidinol phosphate + 2-oxoglutarate = 3-(imidazol-4-yl)-2-oxopropyl phosphate + L-glutamate [RHEA:23744]
Step 8 of 9: histidinol-phosphatase (EC 3.1.3.15). Genes: BET01_18000 (A0A419T3Q8)
  L-histidinol phosphate + H2O = L-histidinol + phosphate [RHEA:14465]
Step 9 of 9: histidinol dehydrogenase (EC 1.1.1.23). Genes: hisD (BET01_09685, A0A419STE3)
  L-histidinol + 2 NAD(+) + H2O = L-histidine + 2 NADH + 3 H(+) [RHEA:20641]

Not placed at a step:
Other members. Genes: hisZ (BET01_09695, A0A419STC2)
